Organism: Ananas comosus
Source: MapMan bin assignment (PLAZA 5.0)

Component YIP4 (1):
- LOC109711707 (protein YIPF6 homolog)

Component YIP5 (1):
- Aco005462

MapMan bin: Vesicle trafficking > exocytic trafficking > secretory vesicle trafficking > ECHIDNA-YIP trafficking complex
Identifier: 22.5.3.2
Parent bin: Vesicle trafficking > exocytic trafficking > secretory vesicle trafficking
Child terms with annotated genes: Vesicle trafficking > exocytic trafficking > secretory vesicle trafficking > ECHIDNA-YIP trafficking complex > component YIP4 (1); Vesicle trafficking > exocytic trafficking > secretory vesicle trafficking > ECHIDNA-YIP trafficking complex > component YIP5 (1)
